# 4 > 6 > 2 > 2

Organism: Solanum tuberosum
Source: MapMan bin assignment (Mercator4 v7, UniTato)

4 > 6 > 2 > 2 > 1 (1):
Soltu.DM.09G027390

Identifier: 4.6.2.2
Parent bin: 4 > 6 > 2
Child terms with annotated genes: 4 > 6 > 2 > 2 > 1 (1)
